Organism: Streptomyces aurantiacus. Proteins placed by automatic annotation (unreviewed entries).

Other members. Genes: GCM10017557_20320 (A0A7G1NUY7)

Pathway: L-ascorbate biosynthesis (cofactor biosynthesis) in Streptomyces aurantiacus.
